# Valine, leucine and isoleucine degradation - Anaplasma platys
KEGG pathway aplt00280
Organism: Anaplasma platys (Prokaryotes > Bacteria > Alphaproteobacteria > Anaplasma)
Genes are placed on KEGG's reference pathway by orthology. The organism may not use every step.
Class: Metabolism > Amino acid metabolism

## Reactions
Enzyme N6-(dihydrolipoyl)lysine => Enzyme N6-(lipoyl)lysine. Enzyme N6-(dihydrolipoyl)lysine + NAD+ <=> Enzyme N6-(lipoyl)lysine + NADH + H+ (R07618, EC 1.8.1.4). Catalysed by dihydrolipoyl dehydrogenase: lpd3 (ANPL_01655), lpdG (ANPL_03855).
Propanoyl-CoA => (S)-Methylmalonyl-CoA. ATP + Propanoyl-CoA + HCO3- <=> ADP + Orthophosphate + (S)-Methylmalonyl-CoA (R01859, EC 6.4.1.3). Catalysed by propionyl-CoA carboxylase alpha subunit: accA (ANPL_01555); propionyl-CoA carboxylase beta subunit: pccB (ANPL_01745).

## Compounds on the reference map, across all species
Acetyl-CoA; Thiamin diphosphate; Succinyl-CoA; Propanoyl-CoA; L-Leucine; 3-Methyl-2-oxobutanoic acid; Acetoacetate; L-Valine; 4-Methyl-2-oxopentanoate; Acetoacetyl-CoA; 2-Methyl-3-oxopropanoate; (S)-3-Hydroxy-3-methylglutaryl-CoA; L-Isoleucine; 2-Methylpropanoyl-CoA; (S)-3-Methyl-2-oxopentanoic acid; (S)-Methylmalonyl-CoA; (R)-3-Amino-2-methylpropanoate; (R)-Methylmalonyl-CoA; Methylmalonate; 3-Methylbutanoyl-CoA; 3-Methylcrotonyl-CoA; 3-Methylglutaconyl-CoA; L-3-Aminoisobutanoate; 2-Methylacetoacetyl-CoA; 2-Methylbut-2-enoyl-CoA; 2-Methylprop-2-enoyl-CoA; (2S,3S)-3-Hydroxy-2-methylbutanoyl-CoA; Branched chain fatty acid; 3-Hydroxyisovaleryl-CoA; (S)-3-Hydroxyisobutyryl-CoA; (S)-3-Hydroxyisobutyrate; (S)-Methylmalonate semialdehyde; Enzyme N6-(lipoyl)lysine; Enzyme N6-(dihydrolipoyl)lysine; 3-Methyl-1-hydroxybutyl-ThPP; [Dihydrolipoyllysine-residue (2-methylpropanoyl)transferase] S-(3-methylbutanoyl)dihydrolipoyllysine; 2-Methyl-1-hydroxypropyl-ThPP; [Dihydrolipoyllysine-residue (2-methylpropanoyl)transferase] S-(2-methylpropanoyl)dihydrolipoyllysine; 2-Methyl-1-hydroxybutyl-ThPP; [Dihydrolipoyllysine-residue (2-methylpropanoyl)transferase] S-(2-methylbutanoyl)dihydrolipoyllysine; (S)-2-Methylbutanoyl-CoA; 3-Hydroxyisovalerate

## Related pathways
Citrate cycle (TCA cycle); Pyrimidine metabolism; Propanoate metabolism; Terpenoid backbone biosynthesis
